Protein biosynthesis > translation initiation > Pre-Initiation Complex (PIC) module > eIF2 Met-tRNA binding factor activity > eIF2-alpha kinase co-activator (ILITHYIA/GCN1)
Eragrostis curvula, MapMan bin assignment (PLAZA 5.0)

Identifier: 17.4.1.2.6
Parent bin: Protein biosynthesis > translation initiation > Pre-Initiation Complex (PIC) module > eIF2 Met-tRNA binding factor activity

Genes assigned to this bin (1):
- EJB05_04825
